AGORA2 Clostridium viride DSM 6836: Histidine metabolism
Organism: Clostridium viride DSM 6836
14 reactions and 13 genes.

reaction | equation | compartment | EC | gene rule | PMID
ATP phosphoribosyltransferase | ATP + 5-Phospho-alpha-D-ribose 1-diphosphate → Diphosphate + 1-(5-Phosphoribosyl)-ATP | cytosol | 2.4.2.17 | g.240353.CDS.2014 or (g.240353.CDS.2123 and unknown gene) | -
phosphoribosyl-ATP pyrophosphatase | H2O + 1-(5-Phosphoribosyl)-ATP → H+ + Diphosphate + 1-(5-Phosphoribosyl)-AMP | cytosol | 3.6.1.31 | g.240353.CDS.2252 and g.240353.CDS.2252 | -
phosphoribosyl-AMP cyclohydrolase | H2O + 1-(5-Phosphoribosyl)-AMP → 1-(5-Phosphoribosyl)-5-[(5-phosphoribosylamino)methylideneamino]imidazole-4-carboxamide | cytosol | 3.5.4.19 | g.240353.CDS.2252 and g.240353.CDS.2252 | -
1-(5-phosphoribosyl)-5-[(5-phosphoribosylamino)methylideneamino)imidazole-4-carboxamide isomerase | 1-(5-Phosphoribosyl)-5-[(5-phosphoribosylamino)methylideneamino]imidazole-4-carboxamide ⇌ 5-[(5-phospho-1-deoxyribulos-1-ylamino)methylideneamino]-1-(5-phosphoribosyl)imidazole-4-carboxamide | cytosol | 5.3.1.16 | g.240353.CDS.2016 | -
Imidazole-glycerol-3-phosphate synthase | L-glutamine + 5-[(5-phospho-1-deoxyribulos-1-ylamino)methylideneamino]-1-(5-phosphoribosyl)imidazole-4-carboxamide → 5-Amino-1-(5-Phospho-D-ribosyl)imidazole-4-carboxamide + D-erythro-1-(Imidazol-4-yl)glycerol 3-phosphate + L-glutamate + H+ | cytosol | 2.4.2.- | g.240353.CDS.2129 and g.240353.CDS.2226 | -
imidazoleglycerol-phosphate dehydratase | D-erythro-1-(Imidazol-4-yl)glycerol 3-phosphate → H2O + 3-(Imidazol-4-yl)-2-oxopropyl phosphate | cytosol | 4.2.1.19 | g.240353.CDS.2093 | -
Histidinol-phosphate aminotransferase (EC 2.6.1.9) | 2-Oxoglutarate + L-Histidinol phosphate ⇌ L-glutamate + 3-(Imidazol-4-yl)-2-oxopropyl phosphate | cytosol | 2.6.1.9 | g.240353.CDS.2064 and unknown gene | -
formimidoylglutamase | N-Formimidoyl-L-glutamate + H2O + H+ → Formamide + L-glutamate | cytosol | 3.5.3.8 | g.240353.CDS.1495 | -
histidinol-phosphatase | H2O + L-Histidinol phosphate → L-Histidinol + phosphate | cytosol | 3.1.3.15 | g.240353.CDS.760 | -
histidinol dehydrogenase | H2O + L-Histidinol + 2 NAD+ → 3 H+ + L-histidine + 2 NADH | cytosol | 1.1.1.23 | g.240353.CDS.2231 | -
L-histidinol:NAD+ oxidoreductase | L-Histidinol + NAD+ ⇌ H+ + L-Histidinal + NADH | cytosol | - | g.240353.CDS.2231 or g.240353.CDS.2231 | -
L-histidinal:NAD+ oxidoreductase | H2O + L-Histidinal + NAD+ → 2 H+ + L-histidine + NADH | cytosol | - | g.240353.CDS.2231 or g.240353.CDS.2231 | -
Imidazole Acetaldeyde Dehydrogenase | H2O + imidazole-4-acetaldehyde + NAD+ → 2 H+ + imidazol-4-ylacetate + NADH | cytosol | 1.2.1.3 | g.240353.CDS.1528 | -
iad[c] amidohydrolase | H2O + Indole-3-acetamide → indole-3-acetate + Ammonium | cytosol | 3.5.1.4 | g.240353.CDS.889 | -